Organism: Rhodoferax sediminis. Proteins placed by automatic annotation (unreviewed entries).

Member: lipid IVA 3-deoxy-D-manno-octulosonic acid transferase (EC 2.4.99.12). Genes: EUB48_14815 (A0A515DHE1)
  lipid IVA (E. coli) + CMP-3-deoxy-beta-D-manno-octulosonate = alpha-Kdo-(2->6)-lipid IVA (E. coli) + CMP + H(+) [RHEA:28066]

Pathway: LPS core biosynthesis (bacterial outer membrane biogenesis) in Rhodoferax sediminis.
